Organism: Paracoccus shanxieyensis. Proteins placed by automatic annotation (unreviewed entries).

Member: 4-hydroxybenzoate polyprenyltransferase (EC 2.5.1.39). Genes: ubiA (GL284_00525, A0A6L6IT11)
  all-trans-octaprenyl diphosphate + 4-hydroxybenzoate = 4-hydroxy-3-(all-trans-octaprenyl)benzoate + diphosphate [RHEA:27782]
Member: 2-methoxy-6-polyprenyl-1,4-benzoquinol methylase (EC 2.1.1.201); demethylmenaquinone methyltransferase (EC 2.1.1.163). Genes: ubiE (GL284_15700, A0A6L6IYZ5)
  a 2-methoxy-6-(all-trans-polyprenyl)benzene-1,4-diol + S-adenosyl-L-methionine = a 5-methoxy-2-methyl-3-(all-trans-polyprenyl)benzene-1,4-diol + S-adenosyl-L-homocysteine + H(+) [RHEA:28286]
  a 2-demethylmenaquinol + S-adenosyl-L-methionine = a menaquinol + S-adenosyl-L-homocysteine + H(+) [RHEA:42640]
Member: 3-demethylubiquinol 3-O-methyltransferase (EC 2.1.1.64); 2-polyprenyl-6-hydroxyphenol methylase (EC 2.1.1.222). Genes: ubiG (GL284_01860, A0A6L6ITS8)
  a 3-demethylubiquinol + S-adenosyl-L-methionine = a ubiquinol + S-adenosyl-L-homocysteine + H(+) [RHEA:44380]
  a 3-(all-trans-polyprenyl)benzene-1,2-diol + S-adenosyl-L-methionine = a 2-methoxy-6-(all-trans-polyprenyl)phenol + S-adenosyl-L-homocysteine + H(+) [RHEA:31411]
Other members. Genes: GL284_05885 (A0A6L6ITF3), GL284_16230 (A0A6L6J3I6), ubiB (GL284_15705, A0A6L6J4M6)

Pathway: ubiquinone biosynthesis (cofactor biosynthesis) in Paracoccus shanxieyensis.
